Coenzyme A biosynthesis in Mycolicibacterium anyangense

Class: Cofactor biosynthesis. Proteins placed by automatic annotation (unreviewed entries).

Sub-pathway: CoA from (R)-pantothenate
Step 1 of 5: pantothenate kinase (EC 2.7.1.33). Genes: coaA (MANY_27120, A0A6N4W9D7), coaX (MANY_33460, A0A6N4WAE3)
  (R)-pantothenate + ATP = (R)-4'-phosphopantothenate + ADP + H(+) [RHEA:16373]
Step 3 of 5: phosphopantothenoylcysteine decarboxylase (EC 4.1.1.36); phosphopantothenate--cysteine ligase (CTP) (EC 6.3.2.5). Genes: coaBC (MANY_10080, A0A6N4W8R9)
  N-[(R)-4-phosphopantothenoyl]-L-cysteine + H(+) = (R)-4'-phosphopantetheine + CO2 [RHEA:16793]
  (R)-4'-phosphopantothenate + L-cysteine + CTP = N-[(R)-4-phosphopantothenoyl]-L-cysteine + CMP + diphosphate + H(+) [RHEA:19397]
Step 4 of 5: pantetheine-phosphate adenylyltransferase (EC 2.7.7.3). Genes: coaD (MANY_04200, A0A6N4W3X2)
  (R)-4'-phosphopantetheine + ATP + H(+) = 3'-dephospho-CoA + diphosphate [RHEA:19801]
Step 5 of 5: dephospho-CoA kinase (EC 2.7.1.24). Genes: coaE (MANY_16910, A0A6N4W8C4)
  3'-dephospho-CoA + ATP = ADP + CoA + H(+) [RHEA:18245]
